Organism: Brevibacterium ravenspurgense. Proteins placed by automatic annotation (unreviewed entries).

Sub-pathway: XMP from IMP
Step 1 of 1: IMP dehydrogenase (EC 1.1.1.205). Genes: guaB (Bravens_00743, A0A150HA14)
  IMP + NAD(+) + H2O = XMP + NADH + H(+) [RHEA:11708]

Pathway: XMP biosynthesis via de novo pathway (purine metabolism) in Brevibacterium ravenspurgense.
